MapMan bin: Amino acid metabolism > biosynthesis > aspartate family > aspartate-derived amino acids > threonine
Species: Saccharum spontaneum
Database: MapMan bin assignment (PLAZA 5.0)
Identifier: 4.1.2.2.7
Parent bin: Amino acid metabolism > biosynthesis > aspartate family > aspartate-derived amino acids
Child terms with annotated genes: Amino acid metabolism > biosynthesis > aspartate family > aspartate-derived amino acids > threonine > threonine synthase (7)

Amino acid metabolism > biosynthesis > aspartate family > aspartate-derived amino acids > threonine > threonine synthase (7):
- Sspon.03G0008460-1P
- Sspon.03G0008460-3D
- Sspon.07G0002850-2B
- Sspon.03G0008460-1A
- Sspon.07G0002850-1A
- Sspon.07G0002850-3C
- Sspon.03G0008460-2C
